Organism: [Brevibacterium] flavum. Proteins placed by automatic annotation (unreviewed entries).

Sub-pathway: protein N(6)-(lipoyl)lysine from octanoyl-[acyl-carrier-protein]
Step 1 of 2: lipoyl(octanoyl) transferase (EC 2.3.1.181). Genes: lipB (YH66_10690, A0A0F6WR05)
  octanoyl-[ACP] + L-lysyl-[protein] = N(6)-octanoyl-L-lysyl-[protein] + holo-[ACP] + H(+) [RHEA:17665]
Step 2 of 2: lipoyl synthase (EC 2.8.1.8). Genes: lipA (YH66_10695, A0A0F6SRH9)
  [[Fe-S] cluster scaffold protein carrying a second [4Fe-4S](2+) cluster] + N(6)-octanoyl-L-lysyl-[protein] + 2 oxidized [2Fe-2S]-[ferredoxin] + 2 S-adenosyl-L-methionine + 4 H(+) = [[Fe-S] cluster scaffold protein] + N(6)-[(R)-dihydrolipoyl]-L-lysyl-[protein] + 4 Fe(3+) + 2 hydrogen sulfide + 2 5'-deoxyadenosine + 2 L-methionine + 2 reduced [2Fe-2S]-[ferredoxin] [RHEA:16585]

Pathway: protein lipoylation via endogenous pathway (protein modification) in [Brevibacterium] flavum.
